One subsystem of Path2Models BMID000000141179, a genome-scale metabolic model of Cryptosporidium parvum (strain Iowa II): 12 reactions and 5 genes.
The model assigns no subsystems; reactions are grouped by the KEGG pathway of their KEGG reaction, so a group may be only a fragment of its pathway. Arrows are two-way because the pipeline did not curate directions.

1. L-Glutamate:ammonia ligase (ADP-forming), EC 6.3.1.2
   H(+) + L-glutamine zwitterion + ADP + phosphate <-> NH4(+) + ATP + L-glutamate  (intracellular)
   Genes: cgd6_4570

2. L-glutamine:D-fructose-6-phosphate isomerase (deaminating), EC 2.6.1.16
   L-glutamine zwitterion + beta-D-fructofuranose 6-phosphate(2-) <-> 2-ammonio-2-deoxy-D-glucopyranose 6-phosphate(1-) + L-glutamate  (intracellular)
   Genes: cgd1_3730 or MetaCyc_CGD1_3730_MONOMER

3. L-Glutamine amidohydrolase, EC 1.4.1.13, 1.4.7.1, 3.5.1.2, 3.5.1.38, 4.3.3.6, 6.3.5.4, 6.3.5.5
   H2O + L-glutamine zwitterion <-> NH4(+) + L-glutamate  (intracellular)
   Genes: cgd6_4570

4. L-aspartate:L-glutamine amido-ligase (AMP-forming), EC 6.3.5.4
   H2O + ATP + L-glutamine zwitterion + L-aspartate(1-) <-> H(+) + diphosphate(3-) + AMP + L-asparagine zwitterion + L-glutamate  (intracellular)
   Genes: cgd5_4540

5. L-aspartate:ammonia ligase (AMP-forming), EC 6.3.1.1, 6.3.5.4
   H(+) + diphosphate(3-) + AMP + L-asparagine zwitterion <-> NH4(+) + ATP + L-aspartate(1-)  (intracellular)
   Genes: cgd5_4540 or MetaCyc_CGD3_110_MONOMER

6. L-Asparagine amidohydrolase, EC 3.5.1.1, 3.5.1.38, 3.5.5.4
   NH4(+) + L-aspartate(1-) <-> L-asparagine zwitterion + H2O  (intracellular)
   Genes: cgd5_4540

7. IMP:L-aspartate ligase (GDP-forming), EC 6.3.4.4
   H(+) + IMP(2-) + L-aspartate(1-) + GTP <-> 2 H(+) + GDP(2-) + N(6)-(1,2-dicarboxylatoethyl)-AMP(4-) + phosphate  (intracellular)

8. N6-(1,2-dicarboxyethyl)AMP AMP-lyase (fumarate-forming), EC 4.3.2.2
   AMP + fumarate(2-) <-> N(6)-(1,2-dicarboxylatoethyl)-AMP(4-)  (intracellular)

9. carbamoyl-phosphate:L-aspartate carbamoyltransferase, EC 2.1.3.2
   H(+) + N-carbamoyl-L-aspartate(2-) + phosphate <-> carbamoyl phosphate(2-) + L-aspartate(1-)  (intracellular)

10. hydrogen-carbonate:L-glutamine amido-ligase (ADP-forming, carbamate-phosphorylating), EC 6.3.5.5
   H2O + 2 ATP + L-glutamine zwitterion + bicarbonate <-> 2 H(+) + carbamoyl phosphate(2-) + 2 ADP + L-glutamate + phosphate  (intracellular)

11. 5-phosphoribosylamine:diphosphate phospho-alpha-D-ribosyltransferase (glutamate-amidating), EC 2.4.2.14
   H2O + L-glutamine zwitterion + 5-phosphoribosyl diphosphate <-> diphosphate(3-) + 5-phosphonato-D-ribosylaminium(1-) + L-glutamate  (intracellular)
   Genes: MetaCyc_CGD1_3730_MONOMER

12. L-Glutamate:NADP+ oxidoreductase (deaminating), EC 1.4.1.13, 1.4.1.2, 1.4.1.3, 1.4.1.4
   H2O + NADP(+) + L-glutamate <-> H(+) + NH4(+) + 2-oxoglutarate + NADPH  (intracellular)

Subsystem: Alanine, aspartate and glutamate metabolism